Organism: Aspergillus campestris IBT 28561. Proteins placed by automatic annotation (unreviewed entries).

Sub-pathway: D-glucuronate from myo-inositol
Step 1 of 1: inositol oxygenase (EC 1.13.99.1). Genes: P168DRAFT_291940 (A0A2I1CYY3)
  myo-inositol + O2 = D-glucuronate + H2O + H(+) [RHEA:23696]

Pathway: myo-inositol degradation into D-glucuronate (polyol metabolism) in Aspergillus campestris IBT 28561.
